Choline biosynthesis III

Organism: Capsella rubella
Source: Plant Reactome R-CRU-1119276; GO: choline biosynthetic process (GO:0042425)

Inferred computationally, by protein orthology, from the curated rice pathway; names of forms and residue numbers follow that pathway's proteins.

Parent pathway: Fatty acid and lipid metabolism

Steps in order:

Reaction 1: phosphoryl-choline+CTP->CDP-choline+diphosphate
Inputs: ChoP + CTP
Outputs: CDP-Cho + PPi
Compartment: cytosol
Catalysed by: Homologues of choline-phosphate cytidylyltransferase, choline-phosphate cytidylyltransferase activity (EC 2.7.7.15)
Where:
  ChoP = phosphocholine
  CDP-Cho = CDP-choline
  Homologues of choline-phosphate cytidylyltransferase = any of Carubv10023641m, Carubv10005379m
Follows, from another pathway: Choline biosynthesis I
Next: step 2

Reaction 2: CDP-choline+1,2-diacylglycerol->phosphatidylcholine+CMP
Inputs: DAG + CDP-Cho
Outputs: PC + CMP
Compartment: cytosol
Catalysed by: Homologues of Diacylglycerol cholinephosphotransferase, diacylglycerol cholinephosphotransferase activity (EC 2.7.8.2)
Where:
  DAG = 1,2-diacyl-sn-glycerol
  PC = 1,2-diacyl-sn-glycero-3-phosphocholine
  CMP = cytidine 5'-monophosphate(2-)
  Homologues of Diacylglycerol cholinephosphotransferase = any of Carubv10017594m, Carubv10011704m
Next: step 3

Reaction 3: phosphatidylcholine+H2O->choline+1,2-diacylglycerol-3-phosphate
Inputs: PC [cytosol] + H2O
Outputs: PA [cytosol] + Cho [cytosol]
Catalysed by: phospholipase D [cytosol], D-type glycerophospholipase activity (EC 3.1.4.4)
Where:
  PA = phosphatidate(2-)
  Cho = choline
  phospholipase D = any of Carubv10006387m, Homologues of phospholipase D
  Homologues of phospholipase D = any of Carubv10012996m, Carubv10008323m, Carubv10000238m

Members (10): Carubv10000238m, Carubv10000454m, Carubv10005379m, Carubv10006387m, Carubv10008323m, Carubv10011704m, Carubv10012996m, Carubv10017594m, Carubv10023641m, Carubv10025073m